A KEGG organism pathway
Organism: Rhodococcus rhodochrous (Prokaryotes > Bacteria > Actinomycetota > Rhodococcus)
Projected from a reference pathway through KEGG orthologs, so not all of it need apply to this organism.

## Reaction sequence 1
1) 5-(2-Hydroxyethyl)-4-methylthiazole => 4-Methyl-5-(2-phosphooxyethyl)thiazole. ATP + 5-(2-Hydroxyethyl)-4-methylthiazole <=> ADP + 4-Methyl-5-(2-phosphooxyethyl)thiazole (R04448, EC 2.7.1.50). Catalysed by hydroxyethylthiazole kinase: thiM (4535765_00386).
2) New starting compound: 4-Amino-5-hydroxymethyl-2-methylpyrimidine => 4-Amino-2-methyl-5-(phosphooxymethyl)pyrimidine. ATP + 4-Amino-5-hydroxymethyl-2-methylpyrimidine <=> ADP + 4-Amino-2-methyl-5-(phosphooxymethyl)pyrimidine (R03471, EC 2.7.1.49). Catalysed by hydroxymethylpyrimidine/phosphomethylpyrimidine kinase: thiD (4535765_03861).
3) 4-Amino-2-methyl-5-(phosphooxymethyl)pyrimidine => 4-Amino-5-hydroxymethyl-2-methylpyrimidine diphosphate. ATP + 4-Amino-2-methyl-5-(phosphooxymethyl)pyrimidine <=> ADP + 4-Amino-5-hydroxymethyl-2-methylpyrimidine diphosphate (R04509, EC 2.7.4.7). Catalysed by hydroxymethylpyrimidine/phosphomethylpyrimidine kinase: thiD.
4) 4-Amino-5-hydroxymethyl-2-methylpyrimidine diphosphate + 4-Methyl-5-(2-phosphooxyethyl)thiazole => Thiamin monophosphate. 4-Amino-5-hydroxymethyl-2-methylpyrimidine diphosphate + 4-Methyl-5-(2-phosphooxyethyl)thiazole <=> Diphosphate + Thiamin monophosphate (R03223, EC 2.5.1.3). Catalysed by thiamine-phosphate pyrophosphorylase: thiE (4535765_03869).

## Reaction sequence 2 (genes listed for only part of it)
1) Glycine + NAD+ => ADP-5-ethyl-4-methylthiazole-2-carboxylate. Reaction R12026. No gene is listed for this step.
2) ADP-5-ethyl-4-methylthiazole-2-carboxylate => 2-(2-Carboxy-4-methylthiazol-5-yl)ethyl phosphate. Reaction R10711. No gene is listed for this step.
3) New starting compound: Aminoimidazole ribotide => 4-Amino-2-methyl-5-(phosphooxymethyl)pyrimidine. Reaction R03472. No gene is listed for this step.
4) 4-Amino-2-methyl-5-(phosphooxymethyl)pyrimidine => 4-Amino-5-hydroxymethyl-2-methylpyrimidine diphosphate. Reaction R04509 (thiD), as in step 3 of reaction sequence 1.
5) 4-Amino-5-hydroxymethyl-2-methylpyrimidine diphosphate + 2-(2-Carboxy-4-methylthiazol-5-yl)ethyl phosphate => Thiamin monophosphate. 4-Amino-5-hydroxymethyl-2-methylpyrimidine diphosphate + 2-(2-Carboxy-4-methylthiazol-5-yl)ethyl phosphate <=> Thiamin monophosphate + Diphosphate + CO2 (R10712, EC 2.5.1.3). Catalysed by thiamine-phosphate pyrophosphorylase: thiE.
6) Thiamin monophosphate => Thiamin diphosphate. ATP + Thiamin monophosphate <=> ADP + Thiamin diphosphate (R00617, EC 2.7.4.16). Catalysed by thiamine-monophosphate kinase: thiL (4535765_01879).

## Further reactions
1-Deoxy-D-xylulose 5-phosphate + Iminoglycine + Thiocarboxy-[sulfur-carrier protein] => 2-[(2R,5Z)-2-Carboxy-4-methylthiazol-5(2H)-ylidene]ethyl phosphate. 1-Deoxy-D-xylulose 5-phosphate + Iminoglycine + Thiocarboxy-[sulfur-carrier protein] <=> 2-[(2R,5Z)-2-Carboxy-4-methylthiazol-5(2H)-ylidene]ethyl phosphate + Sulfur-carrier protein + 2 H2O (R10247, EC 2.8.1.10). Catalysed by thiazole synthase: thiG (4535765_03866).
Thiamin monophosphate => Thiamine. Thiamin monophosphate + H2O <=> Thiamine + Orthophosphate (R02135, EC 3.1.3.100). Catalysed by ribosome biogenesis GTPase / thiamine phosphate phosphatase: rsgA_1 (4535765_02429), rsgA_2 (4535765_03325).
Thiamin diphosphate => Thiamin monophosphate. Thiamin diphosphate + H2O <=> Thiamin monophosphate + Orthophosphate (R00615, EC 3.6.1.-). Catalysed by ribosome biogenesis GTPase / thiamine phosphate phosphatase: rsgA_1, rsgA_2.
Thiamin diphosphate => Thiamin triphosphate. Thiamin diphosphate + ADP <=> Thiamin triphosphate + AMP (R11319, EC 2.7.4.3). Catalysed by adenylate kinase: adk (4535765_03515).
D-Glyceraldehyde 3-phosphate + Pyruvate => 1-Deoxy-D-xylulose 5-phosphate. Pyruvate + D-Glyceraldehyde 3-phosphate <=> 1-Deoxy-D-xylulose 5-phosphate + CO2 (R05636, EC 2.2.1.7). Catalysed by 1-deoxy-D-xylulose-5-phosphate synthase: dxs_1 (4535765_02085).
[Enzyme]-cysteine + L-Cysteine => [Enzyme]-S-sulfanylcysteine. [Enzyme]-cysteine + L-Cysteine <=> [Enzyme]-S-sulfanylcysteine + L-Alanine (R07460, EC 2.8.1.7). Catalysed by cysteine desulfurase: nifS (4535765_03192).

## Compounds on the reference map, across all species
NAD+; Pyridoxal phosphate; Pyruvate; Glycine; Thiamin diphosphate; L-Tyrosine; L-Cysteine; D-Glyceraldehyde 3-phosphate; Thiamine; Thiamin monophosphate; 4-Amino-5-hydroxymethyl-2-methylpyrimidine; Thiamine acetic acid; Thiamin triphosphate; Aminoimidazole ribotide; 5-(2-Hydroxyethyl)-4-methylthiazole; 4-Methyl-5-(2-phosphooxyethyl)thiazole; 4-Amino-2-methyl-5-(phosphooxymethyl)pyrimidine; 4-Amino-5-hydroxymethyl-2-methylpyrimidine diphosphate; Thiamine aldehyde; 1-Deoxy-D-xylulose 5-phosphate; Iminoglycine; Sulfur-carrier protein; [Enzyme]-cysteine; [Enzyme]-S-sulfanylcysteine; Adenylyl-[sulfur-carrier protein]; Thiocarboxy-[sulfur-carrier protein]; N-Formyl-4-amino-5-aminomethyl-2-methylpyrimidine; 2-[(2R,5Z)-2-Carboxy-4-methylthiazol-5(2H)-ylidene]ethyl phosphate; 2-(2-Carboxy-4-methylthiazol-5-yl)ethyl phosphate; 4-Amino-5-aminomethyl-2-methylpyrimidine; ADP-5-ethyl-4-methylthiazole-2-carboxylate

The pathway described above: Thiamine metabolism - Rhodococcus rhodochrous
KEGG pathway rrt00730
Class: Metabolism > Metabolism of cofactors and vitamins

## Modules complete in this genome
Thiamine salvage pathway, HMP/HET => TMP (M00899)

## Related pathways
Glycolysis / Gluconeogenesis; Purine metabolism; Glycine, serine and threonine metabolism; Cysteine and methionine metabolism; Phenylalanine, tyrosine and tryptophan biosynthesis; Vitamin B6 metabolism
